One subsystem of SpoMBEL1693 (YeastsModels), a genome-scale metabolic model of Schizosaccharomyces pombe: 433 reactions.
The model file names no subsystems; reactions are grouped by the subsystem or pathway that their identifiers have in BiGG, VMH, KEGG or MetaCyc, so a group may be only a fragment of its pathway.

1. TRANS1
   PPi [cytosol] ⇌ PPi [endoplasmic reticulum]

2. TRANS2
   FAD [mitochondrion] ⇌ FAD [endoplasmic reticulum]

3. TRANS3
   H [cytosol] ⇌ H [endoplasmic reticulum]

4. TRANS5
   FADH2 [mitochondrion] ⇌ FADH2 [endoplasmic reticulum]

5. TRANS6
   NADH [cytosol] ⇌ NADH [endoplasmic reticulum]

6. TRANS7
   NAD [cytosol] ⇌ NAD [endoplasmic reticulum]

7. TRANS8
   CO2 [cytosol] ⇌ CO2 [endoplasmic reticulum]

8. TRANS9
   SAH [cytosol] ⇌ SAH [endoplasmic reticulum]

9. TRANS10
   NADPH [cytosol] ⇌ NADPH [endoplasmic reticulum]

10. TRANS11
   NADP [cytosol] ⇌ NADP [endoplasmic reticulum]

11. TRANS12
   Nicotinate [cytosol] → Nicotinate [mitochondrion]

12. TRANS13
   Nicotinate D-ribonucleotide [mitochondrion] → Nicotinate D-ribonucleotide [cytosol]

13. RXN00079
   IMP [nucleus] → IMP [cytosol]

14. RXN00080
   IMP [endoplasmic reticulum] → IMP [cytosol]

15. RXN00109
   ipc124 [Golgi apparatus] ⇌ ipc124 [endoplasmic reticulum]

16. RXN00098
   GDPmann [endoplasmic reticulum] + 0.01 ipc124 [endoplasmic reticulum] → GDP [endoplasmic reticulum] + H [mitochondrion] + 0.01 mipc124 [endoplasmic reticulum]

17. RXN00110
   ipc126 [Golgi apparatus] ⇌ ipc126 [endoplasmic reticulum]

18. RXN00100
   GDPmann [endoplasmic reticulum] + 0.01 ipc126 [endoplasmic reticulum] → GDP [endoplasmic reticulum] + H [mitochondrion] + 0.01 mipc126 [endoplasmic reticulum]

19. RXN00111
   ipc224 [Golgi apparatus] ⇌ ipc224 [endoplasmic reticulum]

20. RXN00102
   GDPmann [endoplasmic reticulum] + 0.01 ipc224 [endoplasmic reticulum] → GDP [endoplasmic reticulum] + H [mitochondrion] + 0.01 mipc224 [endoplasmic reticulum]

21. RXN00112
   ipc226 [Golgi apparatus] ⇌ ipc226 [endoplasmic reticulum]

22. RXN00104
   GDPmann [endoplasmic reticulum] + 0.01 ipc226 [endoplasmic reticulum] → GDP [endoplasmic reticulum] + H [mitochondrion] + 0.01 mipc226 [endoplasmic reticulum]

23. RXN00113
   ipc324 [Golgi apparatus] ⇌ ipc324 [endoplasmic reticulum]

24. RXN00106
   GDPmann [endoplasmic reticulum] + 0.01 ipc324 [endoplasmic reticulum] → GDP [endoplasmic reticulum] + H [mitochondrion] + 0.01 mipc324 [endoplasmic reticulum]

25. RXN00114
   ipc326 [Golgi apparatus] ⇌ ipc326 [endoplasmic reticulum]

26. RXN00108
   GDPmann [endoplasmic reticulum] + 0.01 ipc326 [endoplasmic reticulum] → GDP [endoplasmic reticulum] + H [mitochondrion] + 0.01 mipc326 [endoplasmic reticulum]

27. RXN00147
   DHPAC [cytosol] ⇌ DHPAC [vacuole]

28. RXN00148
   DOP [cytosol] ⇌ DOP [vacuole]

29. RXN00166
   a_2dda7p [cytosol] ⇌ a_2dda7p [mitochondrion]

30. RXN00167
   a_2dhp [cytosol] ⇌ a_2dhp [mitochondrion]

31. RXN00170
   a_2hb [extracellular space] + H [extracellular space] ⇌ a_2hb [cytosol] + H [cytosol]

32. RXN00177
   a_2mbald [cytosol] ⇌ a_2mbald [mitochondrion]

33. RXN00179
   a_2mbtoh [cytosol] ⇌ a_2mbtoh [mitochondrion]

34. RXN00181
   a_2mppal [cytosol] ⇌ a_2mppal [mitochondrion]

35. RXN00182
   a_2obut [cytosol] ⇌ a_2obut [mitochondrion]

36. RXN00183
   a_2oxoADP [mitochondrion] → a_2oxoADP [cytosol]

37. RXN00185
   a_2phETOH [mitochondrion] ⇌ a_2phETOH [cytosol]

38. RXN00188
   a_34hpp [cytosol] + H [cytosol] ⇌ a_34hpp [mitochondrion] + H [mitochondrion]

39. RXN00189
   a_34hpp [cytosol] + H [cytosol] ⇌ a_34hpp [peroxisome] + H [peroxisome]

40. RXN00191
   a_3c3hmp [cytosol] ⇌ a_3c3hmp [mitochondrion]

41. RXN00192
   a_3c4mop [cytosol] ⇌ a_3c4mop [mitochondrion]

42. RXN00194
   a_3H45DHBZ [cytosol] ⇌ a_3H45DHBZ [mitochondrion]

43. RXN00198
   a_3mbald [cytosol] ⇌ a_3mbald [mitochondrion]

44. RXN00200
   O4HBZ [cytosol] ⇌ O4HBZ [mitochondrion]

45. RXN00204
   PABA [cytosol] ⇌ PABA [nucleus]

46. RXN00205
   PABA [cytosol] ⇌ PABA [mitochondrion]

47. RXN00206
   a_4H2Oglt [cytosol] ⇌ a_4H2Oglt [mitochondrion]

48. RXN00207
   a_4H2Oglt [cytosol] ⇌ a_4H2Oglt [peroxisome]

49. RXN00210
   a_4HBZ [cytosol] ⇌ a_4HBZ [mitochondrion]

50. RXN00212
   a_4hpro_LT [cytosol] ⇌ a_4hpro_LT [mitochondrion]

51. RXN00216
   a_5aop [extracellular space] + H [extracellular space] → a_5aop [cytosol] + H [cytosol]

52. RXN00217
   a_5aop [cytosol] ⇌ a_5aop [mitochondrion]

53. RXN00218
   a_5aop [cytosol] ⇌ a_5aop [nucleus]

54. RXN00219
   a_6pgl [cytosol] ⇌ a_6pgl [endoplasmic reticulum]

55. RXN00220
   a_8aonn [extracellular space] + H [extracellular space] ⇌ a_8aonn [cytosol] + H [cytosol]

56. RXN00230
   a_4abut [extracellular space] + H [extracellular space] ⇌ a_4abut [cytosol] + H [cytosol]

57. RXN00203
   a_4abut [cytosol] ⇌ a_4abut [mitochondrion]

58. RXN00233
   AACoA [mitochondrion] → AACoA [cytosol]

59. RXN00965
   AACoA [cytosol] → AACoA [nucleus]

60. RXN00966
   AACoA [cytosol] → AACoA [endoplasmic reticulum]

61. RXN00235
   ACAL [mitochondrion] ⇌ ACAL [cytosol]

62. RXN00238
   ACCoA [cytosol] ⇌ ACCoA [nucleus]

63. RXN00238c
   ACCoA [cytosol] ⇌ ACCoA [mitochondrion]

64. RXN00252
   ACACP [cytosol] → ACACP [mitochondrion]

65. RXN00261
   FMN C17H19N4O9P [Golgi apparatus] ⇌ FMN C17H19N4O9P [cytosol]

66. RXN00262
   FMN C17H19N4O9P [endoplasmic reticulum] ⇌ FMN C17H19N4O9P [cytosol]

67. RXN00263
   Riboflavin C17H20N4O6 [Golgi apparatus] ⇌ Riboflavin C17H20N4O6 [cytosol]

68. RXN00264
   Riboflavin C17H20N4O6 [endoplasmic reticulum] ⇌ Riboflavin C17H20N4O6 [cytosol]

69. RXN01471
   Riboflavin C17H20N4O6 [cytosol] ⇌ Riboflavin C17H20N4O6 [mitochondrion]

70. RXN00270
   AC [extracellular space] + H [extracellular space] ⇌ AC [cytosol] + H [cytosol]

71. RXN00271
   AC [cytosol] ⇌ AC [mitochondrion]

72. RXN00272
   AC [cytosol] ⇌ AC [peroxisome]

73. RXN00279
   Adenine [extracellular space] + H [extracellular space] → Adenine [cytosol] + H [cytosol]

74. RXN00280
   Adenine [cytosol] → Adenine [mitochondrion]

75. RXN00296
   Adenosine [extracellular space] + H [extracellular space] → Adenosine [cytosol] + H [cytosol]

76. RXN00299
   Adenosine [cytosol] ⇌ Adenosine [nucleus]

77. RXN00300
   Adenosine [cytosol] ⇌ Adenosine [mitochondrion]

78. RXN00315
   SAH [cytosol] ⇌ SAH [mitochondrion]

79. RXN00331
   ALA [extracellular space] + H [extracellular space] ⇌ ALA [cytosol] + H [cytosol]

80. RXN00334
   ALA [mitochondrion] → ALA [cytosol]

81. RXN00369
   SAM [extracellular space] + H [extracellular space] → SAM [cytosol] + H [cytosol]

82. RXN00370
   SAM [cytosol] ⇌ SAM [mitochondrion]

83. RXN00376
   AMP [nucleus] ⇌ AMP [cytosol]

84. RXN00386
   Dara14LAC [cytosol] ⇌ Dara14LAC [mitochondrion]

85. RXN00387
   ertascbD [mitochondrion] ⇌ ertascbD [cytosol]

86. RXN00396
   ARG [extracellular space] + H [extracellular space] ⇌ ARG [cytosol] + H [cytosol]

87. RXN00395
   ARG [cytosol] + H [cytosol] ⇌ ARG [mitochondrion] + H [mitochondrion]

88. RXN00397
   ARG [cytosol] + H [vacuole] → ARG [vacuole] + H [cytosol]

89. RXN00407
   ASN [extracellular space] + H [extracellular space] ⇌ ASN [cytosol] + H [cytosol]

90. RXN00406
   ASN [cytosol] + H [cytosol] ⇌ ASN [mitochondrion] + H [mitochondrion]

91. RXN00408
   ASN [cytosol] + H [vacuole] → ASN [vacuole] + H [cytosol]

92. RXN00409
   ASN [vacuole] + H [vacuole] → ASN [cytosol] + H [cytosol]

93. RXN00419
   ASP [extracellular space] + H [extracellular space] ⇌ ASP [cytosol] + H [cytosol]

94. RXN00414
   ASP [cytosol] + GLU [peroxisome] ⇌ ASP [peroxisome] + GLU [cytosol]

95. RXN00121
   GLU [cytosol] ⇌ GLU [Golgi apparatus]

96. RXN00413
   ASP [mitochondrion] + GLU [cytosol] → ASP [cytosol] + GLU [mitochondrion]

97. RXN00416
   ASP [cytosol] + FAD [mitochondrion] → FADH2 [mitochondrion] + H [cytosol] + IMASP [cytosol]

98. RXN00417
   ASP [cytosol] + H [cytosol] ⇌ ASP [mitochondrion] + H [mitochondrion]

99. RXN00418
   ASP [cytosol] + H [cytosol] ⇌ ASP [nucleus] + H [nucleus]

100. RXN00420
   ASP [nucleus] ⇌ ASP [cytosol]

101. RXN00860
   GLU [cytosol] ⇌ GLU [mitochondrion]

102. RXN00856
   GLU [cytosol] + H [cytosol] ⇌ GLU [nucleus] + H [nucleus]

103. RXN00857
   GLU [extracellular space] + H [extracellular space] ⇌ GLU [cytosol] + H [cytosol]

104. RXN00858
   GLU [cytosol] + Hydroxide ion HO [mitochondrion] → GLU [mitochondrion] + Hydroxide ion HO [cytosol]

105. RXN01346
   Hydroxide ion HO [mitochondrion] + Phosphate [cytosol] ⇌ Hydroxide ion HO [cytosol] + Phosphate [mitochondrion]

106. RXN00421
   ASP [vacuole] + H [vacuole] → ASP [cytosol] + H [cytosol]

107. RXN00428
   AMP [peroxisome] + ATP [cytosol] + H [peroxisome] → AMP [cytosol] + ATP [peroxisome] + H [cytosol]

108. RXN00432
   ATP [cytosol] + H2O [cytosol] → ADP [cytosol] + H [extracellular space] + Phosphate [cytosol]

109. RXN00433
   ADP [Golgi apparatus] + 3 H [cytosol] + Phosphate [Golgi apparatus] → ATP [Golgi apparatus] + 2 H [Golgi apparatus] + H2O [Golgi apparatus]

110. RXN00434
   ADP [mitochondrion] + 3 H [cytosol] + Phosphate [mitochondrion] → ATP [mitochondrion] + 2 H [mitochondrion] + H2O [mitochondrion]

111. RXN00435
   ADP [vacuole] + 3 H [cytosol] + Phosphate [vacuole] → ATP [vacuole] + 2 H [vacuole] + H2O [vacuole]

112. RXN00436
   ADP [cytosol] + ATP [mitochondrion] + H [cytosol] → ADP [mitochondrion] + ATP [cytosol] + H [mitochondrion]

113. RXN00437
   ADP [peroxisome] + ATP [cytosol] + H [peroxisome] → ADP [cytosol] + ATP [peroxisome] + H [cytosol]

114. RXN00443
   Biotin [extracellular space] + H [extracellular space] → Biotin [cytosol] + H [cytosol]

115. RXN00446
   a_44mctr [mitochondrion] → a_44mctr [endoplasmic reticulum]

116. RXN00456
   a_44mzymc [endoplasmic reticulum] ⇌ a_44mzymc [cytosol]

117. RXN00458
   a_44mzymc [endoplasmic reticulum] ⇌ a_44mzymc [cytosol]

118. RXN00457
   a_44mzymc [endoplasmic reticulum] ⇌ a_44mzymc [Golgi apparatus]

119. RXN00459
   a_44mzymc [endoplasmic reticulum] ⇌ a_44mzymc [Golgi apparatus]

120. RXN00460
   Fecosterol C28H46O [cytosol] ⇌ Fecosterol C28H46O [endoplasmic reticulum]

121. RXN00461
   Fecosterol C28H46O [cytosol] ⇌ Fecosterol C28H46O [nucleus]

122. RXN00463
   Episterol C28H46O [endoplasmic reticulum] ⇌ Episterol C28H46O [cytosol]

123. RXN00468
   O2 [peroxisome] ⇌ O2 [cytosol]

124. RXN00470
   Carbamoyl phosphate [cytosol] ⇌ Carbamoyl phosphate [nucleus]

125. RXN00473
   CDP [cytosol] ⇌ CDP [nucleus]

126. RXN00474
   cer124 [cytosol] ⇌ cer124 [endoplasmic reticulum]

127. RXN00475
   cer126 [cytosol] ⇌ cer126 [endoplasmic reticulum]

128. RXN00476
   cer224 [cytosol] ⇌ cer224 [endoplasmic reticulum]

129. RXN00477
   cer226 [cytosol] ⇌ cer226 [endoplasmic reticulum]

130. RXN00486
   CHOL [extracellular space] + H [extracellular space] → CHOL [cytosol] + H [cytosol]

131. RXN00491
   CHOR [cytosol] ⇌ CHOR [mitochondrion]

132. RXN00492
   a_3psme [cytosol] ⇌ a_3psme [nucleus]

133. RXN00497
   CIT [extracellular space] + H [extracellular space] ⇌ CIT [cytosol] + H [cytosol]

134. RXN00499
   CIT [peroxisome] + MAL [cytosol] ⇌ CIT [cytosol] + MAL [peroxisome]

135. RXN00500
   CIT [cytosol] + PEP [mitochondrion] ⇌ CIT [mitochondrion] + PEP [cytosol]

136. RXN00501
   CIT [cytosol] + ICIT [mitochondrion] ⇌ CIT [mitochondrion] + ICIT [cytosol]

137. RXN00502
   CIT [cytosol] + ICIT [peroxisome] ⇌ CIT [peroxisome] + ICIT [cytosol]

138. RXN01068
   MAL [peroxisome] + OAA [cytosol] ⇌ MAL [cytosol] + OAA [peroxisome]

139. RXN00325
   AKG [cytosol] + MAL [extracellular space] ⇌ AKG [extracellular space] + MAL [cytosol]

140. RXN00327
   AKG [extracellular space] + H [extracellular space] ⇌ AKG [cytosol] + H [cytosol]

141. RXN00326
   AKG [cytosol] + H [cytosol] ⇌ AKG [nucleus] + H [nucleus]

142. RXN00328
   AKG [cytosol] ⇌ AKG [peroxisome]

143. RXN01071
   H [extracellular space] + MAL [extracellular space] ⇌ H [cytosol] + MAL [cytosol]

144. RXN01072
   MAL [cytosol] + Phosphate [mitochondrion] ⇌ MAL [mitochondrion] + Phosphate [cytosol]

145. RXN00505
   CO2 [cytosol] ⇌ CO2 [Golgi apparatus]

146. RXN00506
   CO2 [cytosol] ⇌ CO2 [mitochondrion]

147. RXN00507
   CO2 [nucleus] ⇌ CO2 [cytosol]

148. RXN00508
   CO2 [cytosol] ⇌ CO2 [peroxisome]

149. RXN00509
   CO2 [cytosol] ⇌ CO2 [vacuole]

150. RXN00512
   CoA [cytosol] → CoA [mitochondrion]

151. RXN00513
   CoA [cytosol] ⇌ CoA [nucleus]

152. RXN00524
   Cytosine [extracellular space] + H [extracellular space] → Cytosine [cytosol] + H [cytosol]

153. RXN00528
   CMP [mitochondrion] + CTP [cytosol] + 2 H [cytosol] → CMP [cytosol] + CTP [mitochondrion] + 2 H [mitochondrion]

154. RXN00533
   CYS [extracellular space] + H [extracellular space] ⇌ CYS [cytosol] + H [cytosol]

155. RXN00537
   cyst [cytosol] ⇌ cyst [peroxisome]

156. RXN00542
   Cytidine [extracellular space] + H [extracellular space] → Cytidine [cytosol] + H [cytosol]

157. RXN00548
   dad [extracellular space] + H [extracellular space] → dad [cytosol] + H [cytosol]

158. RXN00549
   dADP [cytosol] ⇌ dADP [nucleus]

159. RXN00551
   7,8-Diaminononanoate [extracellular space] + H [extracellular space] ⇌ 7,8-Diaminononanoate [cytosol] + H [cytosol]

160. RXN00557
   dCDP [cytosol] ⇌ dCDP [nucleus]

161. RXN00564
   Deoxycytidine [extracellular space] + H [extracellular space] → Deoxycytidine [cytosol] + H [cytosol]

162. RXN00568
   dGDP [cytosol] ⇌ dGDP [nucleus]

163. RXN00573
   Deoxyguanosine [extracellular space] + H [extracellular space] → Deoxyguanosine [cytosol] + H [cytosol]

164. RXN00577
   DHAP [mitochondrion] → DHAP [cytosol]

165. RXN00577c
   DHAP [nucleus] → DHAP [cytosol]

166. RXN00581
   DHF [cytosol] ⇌ DHF [mitochondrion]

167. RXN00583
   Dihydroneopterin [cytosol] ⇌ Dihydroneopterin [mitochondrion]

168. RXN00584
   dhor_S [cytosol] + Ubiquinone 6 C39H58O4 [mitochondrion] → Orotate C5H3N2O4 [cytosol] + Ubiquinol 6 C39H60O4 [mitochondrion]

169. RXN00589
   Dihydropteroate [cytosol] ⇌ Dihydropteroate [mitochondrion]

170. RXN00593
   Deoxyinosine [extracellular space] + H [extracellular space] → Deoxyinosine [cytosol] + H [cytosol]

171. RXN00598
   H [extracellular space] + dLAC [extracellular space] ⇌ H [cytosol] + dLAC [cytosol]

172. RXN00599
   dLAC [cytosol] + PYR [mitochondrion] ⇌ dLAC [mitochondrion] + PYR [cytosol]

173. RXN00601
   dLAC [cytosol] + PYR [nucleus] ⇌ dLAC [nucleus] + PYR [cytosol]

174. RXN01451
   H [cytosol] + PYR [cytosol] ⇌ H [mitochondrion] + PYR [mitochondrion]

175. RXN01452
   H [cytosol] + PYR [cytosol] ⇌ H [peroxisome] + PYR [peroxisome]

176. RXN00602
   H [cytosol] + dLAC [cytosol] ⇌ H [nucleus] + dLAC [nucleus]

177. RXN00611
   Dolichol phosphate C15H27O4P [cytosol] + GDPmann [cytosol] → Dolichyl phosphate D mannose C21H38O9P [endoplasmic reticulum] + GDP [cytosol]

178. RXN00612
   Dolichol phosphate C15H27O4P [cytosol] + H [cytosol] ⇌ Dolichol phosphate C15H27O4P [endoplasmic reticulum] + H [endoplasmic reticulum]

179. RXN00631
   dUMP [cytosol] ⇌ dUMP [nucleus]

180. RXN00635
   Deoxyuridine [extracellular space] + H [extracellular space] → Deoxyuridine [cytosol] + H [cytosol]

181. RXN00640
   smpd [cytosol] → Spermidine [nucleus]

182. RXN00639
   H2O [nucleus] + Ubiquinone 6 C39H58O4 [mitochondrion] + Spermidine [nucleus] → a_13dampp [nucleus] + a_4abutn [nucleus] + Ubiquinol 6 C39H60O4 [mitochondrion]

183. RXN00641
   L erythro 4 Hydroxyglutamate C5H8NO5 [cytosol] ⇌ L erythro 4 Hydroxyglutamate C5H8NO5 [mitochondrion]

184. RXN00642
   E4P [cytosol] ⇌ E4P [mitochondrion]

185. RXN00651
   Ergosterol C28H44O [endoplasmic reticulum] ⇌ Ergosterol C28H44O [cytosol]

186. RXN00652
   Ergosta 5 7 22 24 28 tetraen 3beta ol C28H42O [cytosol] ⇌ Ergosta 5 7 22 24 28 tetraen 3beta ol C28H42O [endoplasmic reticulum]

187. RXN00657
   ETOH [cytosol] ⇌ ETOH [mitochondrion]

188. RXN00658
   FAD [cytosol] + FMN C17H19N4O9P [mitochondrion] → FAD [mitochondrion] + FMN C17H19N4O9P [cytosol]

189. RXN00662
   C080 [cytosol] → C080 [peroxisome]

190. RXN00663
   C100 [cytosol] → C100 [peroxisome]

191. RXN00665
   C120ACP [mitochondrion] → C120ACP [cytosol]

192. RXN00666
   C120 [cytosol] → C120 [peroxisome]

193. RXN00668
   C140ACP [mitochondrion] → C140ACP [cytosol]

194. RXN00669
   C140CoA [cytosol] + ATP [peroxisome] + H2O [peroxisome] → ADP [peroxisome] + H [peroxisome] + Phosphate [peroxisome] + C140CoA [peroxisome]

195. RXN00670
   C140 [cytosol] → C140 [peroxisome]

196. RXN00672
   C141ACP [mitochondrion] → C141ACP [cytosol]

197. RXN00673
   C141CoA [cytosol] + ATP [peroxisome] + H2O [peroxisome] → ADP [peroxisome] + H [peroxisome] + Phosphate [peroxisome] + C141CoA [peroxisome]

198. RXN00674
   C141 [cytosol] → C141 [peroxisome]

199. RXN00676
   C160ACP [mitochondrion] → C160ACP [cytosol]

200. RXN00677
   C160CoA [cytosol] + ATP [peroxisome] + H2O [peroxisome] → ADP [peroxisome] + H [peroxisome] + Phosphate [peroxisome] + C160CoA [peroxisome]

201. RXN00678
   C160 [cytosol] → C160 [peroxisome]

202. RXN00679
   C160 [cytosol] → C160 [endoplasmic reticulum]

203. RXN00681
   C161ACP [mitochondrion] → C161ACP [cytosol]

204. RXN00682
   C161CoA [cytosol] + ATP [peroxisome] + H2O [peroxisome] → ADP [peroxisome] + H [peroxisome] + C161CoA [peroxisome] + Phosphate [peroxisome]

205. RXN00683
   C161 [cytosol] → C161 [peroxisome]

206. RXN00685
   C180ACP [mitochondrion] → C180ACP [cytosol]

207. RXN00686
   C180CoA [cytosol] + ATP [peroxisome] + H2O [peroxisome] → ADP [peroxisome] + H [peroxisome] + Phosphate [peroxisome] + C180CoA [peroxisome]

208. RXN00688
   C181ACP [mitochondrion] → C181ACP [cytosol]

209. RXN00689
   C181CoA [cytosol] + ATP [peroxisome] + H2O [peroxisome] → ADP [peroxisome] + H [peroxisome] + C181CoA [peroxisome] + Phosphate [peroxisome]

210. RXN00691
   C182ACP [mitochondrion] → C182ACP [cytosol]

211. RXN00692
   C182CoA [cytosol] + ATP [peroxisome] + H2O [peroxisome] → ADP [peroxisome] + H [peroxisome] + C182CoA [peroxisome] + Phosphate [peroxisome]

212. RXN00748c
   Protoporphyrin [cytosol] ⇌ Protoporphyrin [mitochondrion]

213. RXN00766
   FORM [mitochondrion] → FORM [cytosol]

214. TRANS4
   FORM [cytosol] ⇌ FORM [endoplasmic reticulum]

215. RXN00751
   FORM [cytosol] + H [cytosol] + Ubiquinone 6 C39H58O4 [mitochondrion] → CO2 [cytosol] + Ubiquinol 6 C39H60O4 [mitochondrion]

216. RXN00769
   FRPP [cytosol] ⇌ FRPP [mitochondrion]

217. RXN00771
   D-Fructose [extracellular space] + H [extracellular space] → D-Fructose [cytosol] + H [cytosol]

218. RXN00780
   FUM [extracellular space] + H [extracellular space] ⇌ FUM [cytosol] + H [cytosol]

219. RXN00767
   FADH2 [mitochondrion] + FUM [cytosol] → FAD [mitochondrion] + SUCC [cytosol]

220. RXN01540
   H [extracellular space] + SUCC [extracellular space] ⇌ H [cytosol] + SUCC [cytosol]

221. RXN01541
   Phosphate [mitochondrion] + SUCC [cytosol] → Phosphate [cytosol] + SUCC [mitochondrion]

222. RXN01545
   FUM [mitochondrion] + SUCC [cytosol] → FUM [cytosol] + SUCC [mitochondrion]

223. RXN00800
   G6P [cytosol] ⇌ G6P [endoplasmic reticulum]

224. RXN00805
   D-Galactose [extracellular space] + H [extracellular space] → D-Galactose [cytosol] + H [cytosol]

225. RXN00814
   Glycolaldehyde [cytosol] ⇌ Glycolaldehyde [mitochondrion]

226. RXN00821
   GDPmann [cytosol] + GMP [Golgi apparatus] → GDPmann [Golgi apparatus] + GMP [cytosol]

227. RXN00822
   GDP [Golgi apparatus] + H [cytosol] ⇌ GDP [cytosol] + H [Golgi apparatus]

228. RXN00823
   GDP [cytosol] ⇌ GDP [nucleus]

229. RXN00832
   Glycogen C6H10O5 [cytosol] → Glycogen C6H10O5 [vacuole]

230. RXN00834
   GLC [cytosol] ⇌ GLC [vacuole]

231. RXN00838
   GLN [extracellular space] + H [extracellular space] ⇌ GLN [cytosol] + H [cytosol]

232. RXN00120
   GLN [cytosol] ⇌ GLN [Golgi apparatus]

233. RXN00122
   GLN [cytosol] ⇌ GLN [nucleus]

234. RXN00837
   GLN [cytosol] + H [cytosol] ⇌ GLN [nucleus] + H [nucleus]

235. RXN00123
   GLN [cytosol] ⇌ GLN [mitochondrion]

236. RXN00839
   GLN [cytosol] + H [vacuole] → GLN [vacuole] + H [cytosol]

237. RXN00840
   GLN [vacuole] + H [vacuole] → GLN [cytosol] + H [cytosol]

238. RXN00859
   GLU [vacuole] + H [vacuole] → GLU [cytosol] + H [cytosol]

239. RXN00864
   Glyoxylate [cytosol] ⇌ Glyoxylate [peroxisome]

240. RXN00866
   GL3P [cytosol] → GL3P [mitochondrion]

241. RXN00870
   Glycerol [extracellular space] + H [extracellular space] → Glycerol [cytosol] + H [cytosol]

242. RXN00876
   lgt_S [cytosol] ⇌ lgt_S [mitochondrion]

243. RXN00878
   GLY [extracellular space] + H [extracellular space] ⇌ GLY [cytosol] + H [cytosol]

244. RXN00877
   GLY [cytosol] + H [cytosol] ⇌ GLY [mitochondrion] + H [mitochondrion]

245. RXN00889
   Guanosine [extracellular space] + H [extracellular space] → Guanosine [cytosol] + H [cytosol]

246. RXN00890
   Guanosine [cytosol] + H [cytosol] ⇌ Guanosine [mitochondrion] + H [mitochondrion]

247. RXN00895
   Oxidized glutathione [cytosol] ⇌ Oxidized glutathione [mitochondrion]

248. RXN00896
   Oxidized glutathione [cytosol] ⇌ Oxidized glutathione [nucleus]

249. RXN00893
   Oxidized glutathione [nucleus] + H [cytosol] + NADPH [nucleus] → 2 Reduced glutathione [nucleus] + NADP [nucleus]

250. RXN00900
   ATP [vacuole] + Reduced glutathione [cytosol] + H2O [vacuole] → ADP [vacuole] + Reduced glutathione [vacuole] + H [vacuole] + Phosphate [vacuole]

251. RXN00907
   GDP [mitochondrion] + GTP [cytosol] + H [cytosol] → GDP [cytosol] + GTP [mitochondrion] + H [mitochondrion]

252. RXN00912
   Guanine [extracellular space] + H [extracellular space] ⇌ Guanine [cytosol] + H [cytosol]

253. RXN00913
   Guanine [cytosol] ⇌ Guanine [mitochondrion]

254. RXN00914
   H2O2 [cytosol] ⇌ H2O2 [nucleus]

255. RXN00916
   H2O [cytosol] ⇌ H2O [endoplasmic reticulum]

256. RXN00917
   H2O [cytosol] ⇌ H2O [mitochondrion]

257. RXN00918
   H2O [nucleus] ⇌ H2O [cytosol]

258. RXN00919
   H2O [cytosol] ⇌ H2O [peroxisome]

259. RXN00920
   H2O [cytosol] ⇌ H2O [vacuole]

260. RXN00927
   HCO3 [cytosol] ⇌ HCO3 [nucleus]

261. RXN00929
   H [cytosol] + hcys [cytosol] ⇌ H [peroxisome] + hcys [peroxisome]

262. RXN00941
   HXPP [cytosol] ⇌ HXPP [mitochondrion]

263. RXN00946
   Homoisocitrate C7H7O7 [mitochondrion] ⇌ Homoisocitrate C7H7O7 [cytosol]

264. RXN00947
   H [mitochondrion] + HIS [mitochondrion] ⇌ H [cytosol] + HIS [cytosol]

265. RXN00948
   H [extracellular space] + HIS [extracellular space] ⇌ H [cytosol] + HIS [cytosol]

266. RXN00949
   H [vacuole] + HIS [cytosol] → H [cytosol] + HIS [vacuole]

267. RXN00963
   mev_R [cytosol] → mev_R [nucleus]

268. RXN00964
   mev_R [cytosol] → mev_R [endoplasmic reticulum]

269. RXN00967
   hmgCoA [cytosol] ⇌ hmgCoA [mitochondrion]

270. RXN00979
   H [extracellular space] + Hypoxanthine [extracellular space] ⇌ H [cytosol] + Hypoxanthine [cytosol]

271. RXN00986
   Isoamyl alcohol C5H12O [cytosol] ⇌ Isoamyl alcohol C5H12O [mitochondrion]

272. RXN00989
   Isobutyl alcohol C4H10O [cytosol] ⇌ Isobutyl alcohol C4H10O [mitochondrion]

273. RXN00992
   Indole 3 acetaldehyde C10H9NO [cytosol] ⇌ Indole 3 acetaldehyde C10H9NO [mitochondrion]

274. RXN00997
   H [extracellular space] + ILE [extracellular space] ⇌ H [cytosol] + ILE [cytosol]

275. RXN00998
   H [vacuole] + ILE [cytosol] → H [cytosol] + ILE [vacuole]

276. RXN00999
   H [vacuole] + ILE [vacuole] → H [cytosol] + ILE [cytosol]

277. RXN01003
   ILE [mitochondrion] → ILE [cytosol]

278. RXN01008
   Indole 3 acetate C10H8NO2 [cytosol] ⇌ Indole 3 acetate C10H8NO2 [mitochondrion]

279. RXN01010
   Indole 3 ethanol C10H11NO [cytosol] ⇌ Indole 3 ethanol C10H11NO [mitochondrion]

280. RXN01012
   H [extracellular space] + Inosine [extracellular space] → H [cytosol] + Inosine [cytosol]

281. RXN00078
   Inosine [cytosol] → Inosine [nucleus]

282. RXN01013
   H [extracellular space] + Myo-Inositol [extracellular space] → H [cytosol] + Myo-Inositol [cytosol]

283. RXN01028
   IPPP [cytosol] ⇌ IPPP [mitochondrion]

284. RXN01037
   H [extracellular space] + K [extracellular space] ⇌ H [cytosol] + K [cytosol]

285. RXN01040
   Lcystin [vacuole] + H [vacuole] → Lcystin [cytosol] + H [cytosol]

286. RXN01041
   H [extracellular space] + LEU [extracellular space] ⇌ H [cytosol] + LEU [cytosol]

287. RXN01042
   H [vacuole] + LEU [cytosol] → H [cytosol] + LEU [vacuole]

288. RXN01043
   H [vacuole] + LEU [vacuole] → H [cytosol] + LEU [cytosol]

289. RXN01050
   H [extracellular space] + LAC [extracellular space] ⇌ H [cytosol] + LAC [cytosol]

290. RXN01049
   2 Ferricytochrome c C42H52FeN8O6S2 [mitochondrion] + LAC [cytosol] → 2 Ferrocytochrome c C42H53FeN8O6S2 [mitochondrion] + PYR [cytosol]

291. RXN00529
   4 Ferrocytochrome c C42H53FeN8O6S2 [mitochondrion] + 6 H [mitochondrion] + O2 [mitochondrion] → 4 Ferricytochrome c C42H52FeN8O6S2 [mitochondrion] + 6 H [cytosol] + 2 H2O [mitochondrion]

292. RXN00530
   2 Ferricytochrome c C42H52FeN8O6S2 [mitochondrion] + 1.5 H [mitochondrion] + Ubiquinol 6 C39H60O4 [mitochondrion] → 2 Ferrocytochrome c C42H53FeN8O6S2 [mitochondrion] + 1.5 H [cytosol] + Ubiquinone 6 C39H58O4 [mitochondrion]

293. RXN01051
   H [cytosol] + LAC [cytosol] ⇌ H [mitochondrion] + LAC [mitochondrion]

294. RXN01063
   H [extracellular space] + LYS [extracellular space] ⇌ H [cytosol] + LYS [cytosol]

295. RXN01062
   H [cytosol] + LYS [cytosol] ⇌ H [mitochondrion] + LYS [mitochondrion]

296. RXN01064
   H [vacuole] + LYS [cytosol] → H [cytosol] + LYS [vacuole]

297. RXN01073
   H [extracellular space] + MALT [extracellular space] → H [cytosol] + MALT [cytosol]

298. RXN01077
   Mannan C6H10O5 [cytosol] ⇌ Mannan C6H10O5 [endoplasmic reticulum]

299. RXN01078
   H [extracellular space] + D-Mannose [extracellular space] → H [cytosol] + D-Mannose [cytosol]

300. RXN01087
   NAD [cytosol] ⇌ NAD [peroxisome]

301. RXN01088
   NADH [cytosol] ⇌ NADH [peroxisome]

302. RXN01092
   H [extracellular space] + Melibiose C12H22O11 [extracellular space] → H [cytosol] + Melibiose C12H22O11 [cytosol]

303. RXN01099
   H [mitochondrion] + MET [mitochondrion] ⇌ H [cytosol] + MET [cytosol]

304. RXN01100
   H [extracellular space] + MET [extracellular space] ⇌ H [cytosol] + MET [cytosol]

305. RXN01120
   1D myo Inositol 1 4 5 trisphosphate C6H9O15P3 [cytosol] ⇌ 1D myo Inositol 1 4 5 trisphosphate C6H9O15P3 [nucleus]

306. RXN01123
   Myo-Inositol hexakisphosphate [cytosol] ⇌ Myo-Inositol hexakisphosphate [nucleus]

307. RXN01142
   mipc124 [cytosol] ⇌ mipc124 [mitochondrion]

308. RXN01143
   mipc126 [cytosol] ⇌ mipc126 [mitochondrion]

309. RXN01144
   mipc224 [cytosol] ⇌ mipc224 [mitochondrion]

310. RXN01145
   mipc226 [cytosol] ⇌ mipc226 [mitochondrion]

311. RXN01146
   mipc324 [cytosol] ⇌ mipc324 [mitochondrion]

312. RXN01147
   mipc326 [cytosol] ⇌ mipc326 [mitochondrion]

313. RXN01148
   mipc124 [cytosol] ⇌ mipc124 [Golgi apparatus]

314. RXN01149
   mipc126 [cytosol] ⇌ mipc126 [Golgi apparatus]

315. RXN01150
   mipc224 [cytosol] ⇌ mipc224 [Golgi apparatus]

316. RXN01151
   mipc226 [cytosol] ⇌ mipc226 [Golgi apparatus]

317. RXN01152
   mipc324 [cytosol] ⇌ mipc324 [Golgi apparatus]

318. RXN01153
   mipc326 [cytosol] ⇌ mipc326 [Golgi apparatus]

319. RXN01154
   H [extracellular space] + S-Methyl-L-methionine [extracellular space] → H [cytosol] + S-Methyl-L-methionine [cytosol]

320. RXN01166
   mlTHF [cytosol] ⇌ mlTHF [mitochondrion]

321. RXN01167
   mlTHF [cytosol] ⇌ mlTHF [nucleus]

322. RXN01168
   a_5mTHF [mitochondrion] ⇌ a_5mTHF [cytosol]

323. RXN01169
   a_5mTHF [nucleus] ⇌ a_5mTHF [cytosol]

324. RXN01175
   H [cytosol] + NADH [cytosol] + Ubiquinone 6 C39H58O4 [mitochondrion] → NAD [cytosol] + Ubiquinol 6 C39H60O4 [mitochondrion]

325. RXN01186
   NAD [nucleus] ⇌ NAD [cytosol]

326. RXN01189
   H [extracellular space] + Sodium [cytosol] ⇌ H [cytosol] + Sodium [extracellular space]

327. RXN01204
   NH4 [cytosol] ⇌ NH4 [mitochondrion]

328. RXN01205
   NH4 [cytosol] ⇌ NH4 [nucleus]

329. RXN01206
   NH4 [cytosol] ⇌ NH4 [peroxisome]

330. RXN01211
   H [extracellular space] + NMN C11H14N2O8P [extracellular space] → H [cytosol] + NMN C11H14N2O8P [cytosol]

331. RXN01209
   H [cytosol] + NMN C11H14N2O8P [cytosol] ⇌ H [mitochondrion] + NMN C11H14N2O8P [mitochondrion]

332. RXN01210
   H [cytosol] + NMN C11H14N2O8P [cytosol] ⇌ H [peroxisome] + NMN C11H14N2O8P [peroxisome]

333. RXN01240
   O2 [cytosol] ⇌ O2 [endoplasmic reticulum]

334. RXN01241
   O2 [cytosol] ⇌ O2 [mitochondrion]

335. RXN01262
   H [extracellular space] + ORN [extracellular space] ⇌ H [cytosol] + ORN [cytosol]

336. RXN01263
   H [cytosol] + ORN [mitochondrion] ⇌ H [mitochondrion] + ORN [cytosol]

337. RXN01274
   PACAL [cytosol] ⇌ PACAL [mitochondrion]

338. RXN01276
   Pantetheine 4'-phosphate [cytosol] ⇌ Pantetheine 4'-phosphate [mitochondrion]

339. RXN01279
   pantR [cytosol] ⇌ pantR [mitochondrion]

340. RXN01283
   Adenosine 3',5'-bisphosphate [cytosol] ⇌ Adenosine 3',5'-bisphosphate [mitochondrion]

341. RXN01284
   pa [cytosol] ⇌ pa [mitochondrion]

342. RXN01297
   PNPP [cytosol] ⇌ PNPP [mitochondrion]

343. RXN01299
   H [extracellular space] + Peptide C2H4NO2RC2H2NOR [extracellular space] → H [cytosol] + Peptide C2H4NO2RC2H2NOR [cytosol]

344. RXN01300
   pe [cytosol] ⇌ pe [Golgi apparatus]

345. RXN01302
   pe [cytosol] ⇌ pe [mitochondrion]

346. RXN01304
   pe [cytosol] ⇌ pe [vacuole]

347. RXN01325
   H [mitochondrion] + PHE [mitochondrion] ⇌ H [cytosol] + PHE [cytosol]

348. RXN01326
   H [extracellular space] + PHE [extracellular space] ⇌ H [cytosol] + PHE [cytosol]

349. RXN01341
   H [cytosol] + Phosphate [cytosol] ⇌ H [mitochondrion] + Phosphate [mitochondrion]

350. RXN01342
   H [cytosol] + Phosphate [cytosol] ⇌ H [nucleus] + Phosphate [nucleus]

351. RXN01343
   H [cytosol] + Phosphate [cytosol] ⇌ H [peroxisome] + Phosphate [peroxisome]

352. RXN01344
   H [extracellular space] + Phosphate [extracellular space] ⇌ H [cytosol] + Phosphate [cytosol]

353. RXN01345
   H [cytosol] + Phosphate [cytosol] ⇌ H [vacuole] + Phosphate [vacuole]

354. RXN01358
   a_5pmev [cytosol] → a_5pmev [nucleus]

355. RXN01359
   a_5pmev [cytosol] → a_5pmev [mitochondrion]

356. RXN01360
   a_5dpmev [nucleus] → a_5dpmev [cytosol]

357. RXN01361
   a_5dpmev [mitochondrion] → a_5dpmev [cytosol]

358. RXN01367
   H [extracellular space] + pnto_R [extracellular space] ⇌ H [cytosol] + pnto_R [cytosol]

359. RXN01372
   PPi [mitochondrion] ⇌ PPi [cytosol]

360. RXN01375
   Porphobilinogen [nucleus] → Porphobilinogen [cytosol]

361. RXN01384
   Protoporphyrinogen IX [cytosol] ⇌ Protoporphyrinogen IX [mitochondrion]

362. RXN01401
   H [extracellular space] + PRO [extracellular space] ⇌ H [cytosol] + PRO [cytosol]

363. RXN01402
   PRO [cytosol] ⇌ PRO [mitochondrion]

364. RXN01406
   5-Phospho-alpha-D-ribose 1-diphosphate [cytosol] ⇌ 5-Phospho-alpha-D-ribose 1-diphosphate [mitochondrion]

365. RXN01415
   Phytosphingosine 1 phosphate C18H39NO6P [cytosol] → Phytosphingosine 1 phosphate C18H39NO6P [endoplasmic reticulum]

366. RXN01417
   ps [cytosol] ⇌ ps [Golgi apparatus]

367. RXN01418
   ps [cytosol] ⇌ ps [mitochondrion]

368. RXN01419
   ps [cytosol] ⇌ ps [vacuole]

369. RXN01420
   ptd1ino [cytosol] ⇌ ptd1ino [nucleus]

370. RXN01421
   ptd4ino [cytosol] ⇌ ptd4ino [nucleus]

371. RXN01424
   H [cytosol] + Putrescine [extracellular space] → H [extracellular space] + Putrescine [cytosol]

372. RXN01450
   H [extracellular space] + PYR [extracellular space] → H [cytosol] + PYR [cytosol]

373. RXN01455
   Quinolinate [cytosol] ⇌ Quinolinate [mitochondrion]

374. RXN01465
   6,7-Dimethyl-8-(1-D-ribityl)lumazine [cytosol] → 6,7-Dimethyl-8-(1-D-ribityl)lumazine [nucleus]

375. RXN01466
   a_4r5au [nucleus] → a_4r5au [cytosol]

376. RXN01467
   Riboflavin C17H20N4O6 [nucleus] → Riboflavin C17H20N4O6 [cytosol]

377. RXN01470
   H [extracellular space] + Riboflavin C17H20N4O6 [extracellular space] → H [cytosol] + Riboflavin C17H20N4O6 [cytosol]

378. RXN01472
   H [extracellular space] + ribD [extracellular space] → H [cytosol] + ribD [cytosol]

379. RXN01496
   SAM [cytosol] → SAM [endoplasmic reticulum]

380. RXN01497
   SAM [cytosol] → SAM [nucleus]

381. RXN01498
   Zymosterol C27H44O [endoplasmic reticulum] ⇌ Zymosterol C27H44O [cytosol]

382. RXN01499
   Zymosterol C27H44O [endoplasmic reticulum] ⇌ Zymosterol C27H44O [nucleus]

383. RXN01507
   ACSER [cytosol] → ACSER [mitochondrion]

384. RXN01511
   H [extracellular space] + SER [extracellular space] ⇌ H [cytosol] + SER [cytosol]

385. RXN01510
   H [cytosol] + SER [cytosol] ⇌ H [mitochondrion] + SER [mitochondrion]

386. RXN01525
   Sphinganine 1 phosphate C18H39NO5P [cytosol] → Sphinganine 1 phosphate C18H39NO5P [endoplasmic reticulum]

387. RXN01527
   H [cytosol] + Spermidine [extracellular space] → H [extracellular space] + Spermidine [cytosol]

388. RXN00638
   H2O [cytosol] + Ubiquinone 6 C39H58O4 [mitochondrion] + Spermidine [cytosol] → a_13dampp [cytosol] + a_4abutn [cytosol] + Ubiquinol 6 C39H60O4 [mitochondrion]

389. RXN00202
   a_4abutn [cytosol] ⇌ a_4abutn [mitochondrion]

390. RXN01530
   H [cytosol] + Spermine C10H30N4 [extracellular space] → H [extracellular space] + Spermine C10H30N4 [cytosol]

391. RXN01531
   SQ23EPX [endoplasmic reticulum] ⇌ SQ23EPX [cytosol]

392. RXN01535
   FRPP [cytosol] ⇌ FRPP [endoplasmic reticulum]

393. RXN01537
   SQL [cytosol] ⇌ SQL [endoplasmic reticulum]

394. RXN01548
   H [extracellular space] + Sucrose C12H22O11 [extracellular space] → H [cytosol] + Sucrose C12H22O11 [cytosol]

395. RXN01555
   ATP [vacuole] + H2O [vacuole] + tCHOLa [cytosol] → ADP [vacuole] + H [vacuole] + Phosphate [vacuole] + tCHOLa [vacuole]

396. RXN01565
   H [extracellular space] + Thymidine C10H14N2O5 [extracellular space] → H [cytosol] + Thymidine C10H14N2O5 [cytosol]

397. RXN01569
   Thiamine diphosphate [cytosol] → Thiamine diphosphate [mitochondrion]

398. RXN01570
   H [extracellular space] + Thiamin [extracellular space] → H [cytosol] + Thiamin [cytosol]

399. RXN01580
   H [extracellular space] + THR [extracellular space] ⇌ H [cytosol] + THR [cytosol]

400. RXN01579
   H [cytosol] + THR [cytosol] ⇌ H [mitochondrion] + THR [mitochondrion]

401. RXN01583
   H [extracellular space] + Thymine C5H6N2O2 [cytosol] ⇌ H [cytosol] + Thymine C5H6N2O2 [extracellular space]

402. RXN01601
   Oxidized thioredoxin [cytosol] ⇌ Oxidized thioredoxin [peroxisome]

403. RXN01602
   Reduced thioredoxin [cytosol] ⇌ Reduced thioredoxin [peroxisome]

404. RXN01610
   H [extracellular space] + Trehalose [extracellular space] → H [cytosol] + Trehalose [cytosol]

405. RXN01611
   H [cytosol] + Trehalose [cytosol] ⇌ H [vacuole] + Trehalose [vacuole]

406. RXN01616
   H [extracellular space] + TRP [extracellular space] ⇌ H [cytosol] + TRP [cytosol]

407. RXN01615
   H [cytosol] + TRP [cytosol] ⇌ H [mitochondrion] + TRP [mitochondrion]

408. RXN01625
   H [extracellular space] + TYR [extracellular space] ⇌ H [cytosol] + TYR [cytosol]

409. RXN01623
   H [cytosol] + TYR [cytosol] ⇌ H [mitochondrion] + TYR [mitochondrion]

410. RXN01624
   H [cytosol] + TYR [cytosol] ⇌ H [peroxisome] + TYR [peroxisome]

411. RXN01626
   H [vacuole] + TYR [cytosol] → H [cytosol] + TYR [vacuole]

412. RXN01627
   H [vacuole] + TYR [vacuole] → H [cytosol] + TYR [cytosol]

413. RXN01635
   UDPacgal [cytosol] → UDPacgal [endoplasmic reticulum]

414. RXN01638
   UDPgal [cytosol] → UDPgal [Golgi apparatus]

415. RXN01654
   H [extracellular space] + Uracil [extracellular space] → H [cytosol] + Uracil [cytosol]

416. RXN01655
   2 H [extracellular space] + Urea CH4N2O [extracellular space] ⇌ 2 H [cytosol] + Urea CH4N2O [cytosol]

417. RXN01662
   H [extracellular space] + Uridine [extracellular space] → H [cytosol] + Uridine [cytosol]

418. RXN01664
   2 H [cytosol] + UMP [mitochondrion] + UTP [cytosol] → 2 H [mitochondrion] + UMP [cytosol] + UTP [mitochondrion]

419. RXN01645
   UMP [cytosol] ⇌ UMP [nucleus]

420. RXN01666
   H [extracellular space] + VAL [extracellular space] ⇌ H [cytosol] + VAL [cytosol]

421. RXN01665
   H [cytosol] + VAL [cytosol] ⇌ H [mitochondrion] + VAL [mitochondrion]

422. RXN01674
   H [extracellular space] + Xanthosine [extracellular space] → H [cytosol] + Xanthosine [cytosol]

423. RXN01682
   R5P [cytosol] → R5P [mitochondrion]

424. RXN01683
   R5P [cytosol] → R5P [nucleus]

425. RXN01684
   TAG [cytosol] ⇌ TAG [endoplasmic reticulum]

426. RXN01685
   a_1agpc [cytosol] ⇌ a_1agpc [endoplasmic reticulum]

427. RXN01686
   a_12dgr [cytosol] ⇌ a_12dgr [endoplasmic reticulum]

428. RXN01687
   pc [cytosol] ⇌ pc [endoplasmic reticulum]

429. RXNCarb
   0.709 galcman [cytosol] + 1.843 a_13ADglcn [cytosol] + 2.902 a_13BDglcn [cytosol] + 12.8 ATP [cytosol] → CARBOHYDRATE [cell] + 12.8 ADP [cytosol] + 12.8 Phosphate [cytosol]

430. RXNRNA
   2.13 ATP [cytosol] + 0.723 GTP [cytosol] + 0.637 CTP [cytosol] + 0.869 UTP [cytosol] → RNA [cell] + 1.25 ADP [cytosol] + 1.25 Phosphate [cytosol]

431. RXNDNA
   1.029 dATP [cytosol] + 0.579 dCTP [cytosol] + 1.029 dTTP [cytosol] + 0.579 dGTP [cytosol] + 4.4 ATP [cytosol] → DNA [cell] + 4.4 ADP [cytosol] + 4.4 Phosphate [cytosol]

432. RXN00753
   Fe2+ [cytosol] → Fe2+ [mitochondrion]

433. RXN00755
   Fe2+ [mitochondrion] → Fe2+ [cytosol]

Subsystem: Transport